Pathway: Thiamine metabolism - Crinalium epipsammum
KEGG pathway cep00730
Organism: Crinalium epipsammum (Prokaryotes > Bacteria > Cyanobacteriota > Crinalium)
The steps and any description are KEGG's general ones. This genome's genes are matched to them by orthology.
Class: Metabolism > Metabolism of cofactors and vitamins

## Thiamine biosynthesis, prokaryotes, AIR (+ DXP/glycine) => TMP/TPP (module M00895, partly present)
1. Sulfur-carrier protein => Adenylyl-[sulfur-carrier protein]. Reaction R07459. No gene is listed for this step.
2. Adenylyl-[sulfur-carrier protein] => Thiocarboxy-[sulfur-carrier protein]. Reaction R07461. No gene is listed for this step.
3. New starting compound: Glycine => Iminoglycine. Glycine + Oxygen <=> Iminoglycine + Hydrogen peroxide (R07463, EC 1.4.3.19). Catalysed by glycine oxidase: Cri9333_0970.
4. 1-Deoxy-D-xylulose 5-phosphate + Iminoglycine + Thiocarboxy-[sulfur-carrier protein] => 2-[(2R,5Z)-2-Carboxy-4-methylthiazol-5(2H)-ylidene]ethyl phosphate. 1-Deoxy-D-xylulose 5-phosphate + Iminoglycine + Thiocarboxy-[sulfur-carrier protein] <=> 2-[(2R,5Z)-2-Carboxy-4-methylthiazol-5(2H)-ylidene]ethyl phosphate + Sulfur-carrier protein + 2 H2O (R10247, EC 2.8.1.10). Catalysed by thiazole synthase: Cri9333_0972.
5. 2-[(2R,5Z)-2-Carboxy-4-methylthiazol-5(2H)-ylidene]ethyl phosphate => 2-(2-Carboxy-4-methylthiazol-5-yl)ethyl phosphate. Reaction R09977. No gene is listed for this step.
6. New starting compound: Aminoimidazole ribotide => 4-Amino-2-methyl-5-(phosphooxymethyl)pyrimidine. Aminoimidazole ribotide + S-Adenosyl-L-methionine <=> 4-Amino-2-methyl-5-(phosphooxymethyl)pyrimidine + 5'-Deoxyadenosine + L-Methionine + Formate + CO (R03472, EC 4.1.99.17). Catalysed by phosphomethylpyrimidine synthase: Cri9333_4441.
7. 4-Amino-2-methyl-5-(phosphooxymethyl)pyrimidine => 4-Amino-5-hydroxymethyl-2-methylpyrimidine diphosphate. ATP + 4-Amino-2-methyl-5-(phosphooxymethyl)pyrimidine <=> ADP + 4-Amino-5-hydroxymethyl-2-methylpyrimidine diphosphate (R04509, EC 2.7.4.7). Catalysed by hydroxymethylpyrimidine/phosphomethylpyrimidine kinase: Cri9333_0091.
8. 4-Amino-5-hydroxymethyl-2-methylpyrimidine diphosphate + 2-(2-Carboxy-4-methylthiazol-5-yl)ethyl phosphate => Thiamin monophosphate. 4-Amino-5-hydroxymethyl-2-methylpyrimidine diphosphate + 2-(2-Carboxy-4-methylthiazol-5-yl)ethyl phosphate <=> Thiamin monophosphate + Diphosphate + CO2 (R10712, EC 2.5.1.3). Catalysed by thiamine-phosphate pyrophosphorylase: Cri9333_3095.
9. Thiamin monophosphate => Thiamin diphosphate. ATP + Thiamin monophosphate <=> ADP + Thiamin diphosphate (R00617, EC 2.7.4.16). Catalysed by thiamine-monophosphate kinase: Cri9333_2337.

## Thiamine salvage pathway, HMP/HET => TMP (module M00899, partly present)
1. 5-(2-Hydroxyethyl)-4-methylthiazole => 4-Methyl-5-(2-phosphooxyethyl)thiazole. Reaction R04448. No gene is listed for this step.
2. New starting compound: 4-Amino-5-hydroxymethyl-2-methylpyrimidine => 4-Amino-2-methyl-5-(phosphooxymethyl)pyrimidine. ATP + 4-Amino-5-hydroxymethyl-2-methylpyrimidine <=> ADP + 4-Amino-2-methyl-5-(phosphooxymethyl)pyrimidine (R03471, EC 2.7.1.49). Catalysed by hydroxymethylpyrimidine/phosphomethylpyrimidine kinase: Cri9333_0091.
3. 4-Amino-2-methyl-5-(phosphooxymethyl)pyrimidine => 4-Amino-5-hydroxymethyl-2-methylpyrimidine diphosphate. Reaction R04509 (Cri9333_0091), as in step 7 of module M00895.
4. 4-Amino-5-hydroxymethyl-2-methylpyrimidine diphosphate + 4-Methyl-5-(2-phosphooxyethyl)thiazole => Thiamin monophosphate. 4-Amino-5-hydroxymethyl-2-methylpyrimidine diphosphate + 4-Methyl-5-(2-phosphooxyethyl)thiazole <=> Diphosphate + Thiamin monophosphate (R03223, EC 2.5.1.3). Catalysed by thiamine-phosphate pyrophosphorylase: Cri9333_3095.

## Further reactions
- Thiamin monophosphate => Thiamine. Thiamin monophosphate + H2O <=> Thiamine + Orthophosphate (R02135, EC 3.1.3.100). Catalysed by ribosome biogenesis GTPase / thiamine phosphate phosphatase: Cri9333_3834.
- Thiamin diphosphate => Thiamin monophosphate. Thiamin diphosphate + H2O <=> Thiamin monophosphate + Orthophosphate (R00615, EC 3.6.1.-). Catalysed by ribosome biogenesis GTPase / thiamine phosphate phosphatase: Cri9333_3834.
- Thiamin diphosphate => Thiamin triphosphate. Thiamin diphosphate + ADP <=> Thiamin triphosphate + AMP (R11319, EC 2.7.4.3). Catalysed by adenylate kinase: Cri9333_2298, Cri9333_4626.
- D-Glyceraldehyde 3-phosphate + Pyruvate => 1-Deoxy-D-xylulose 5-phosphate. Pyruvate + D-Glyceraldehyde 3-phosphate <=> 1-Deoxy-D-xylulose 5-phosphate + CO2 (R05636, EC 2.2.1.7). Catalysed by 1-deoxy-D-xylulose-5-phosphate synthase: Cri9333_0234.
- [Enzyme]-cysteine + L-Cysteine => [Enzyme]-S-sulfanylcysteine. [Enzyme]-cysteine + L-Cysteine <=> [Enzyme]-S-sulfanylcysteine + L-Alanine (R07460, EC 2.8.1.7). Catalysed by cysteine desulfurase: Cri9333_2707, Cri9333_3029.
